A KEGG organism pathway
Organism: Pseudomonas denitrificans (nom. rej.) (Prokaryotes > Bacteria > other Gammaproteobacteria > Halopseudomonas)
The steps and any description are KEGG's general ones. This genome's genes are matched to them by orthology.

[Reactions]
- 3-Hydroxyanthranilate => Cinnavalininate. 2 3-Hydroxyanthranilate + 4 Oxygen <=> Cinnavalininate + 2 Superoxide + 2 Hydrogen peroxide + 2 H+ (R02670, EC 1.11.1.21, 1.11.1.6). Catalysed by catalase: F1C79_07525, katE (F1C79_08500), F1C79_28405; catalase-peroxidase: katG (F1C79_06865).
- Indole-3-acetaldehyde => Indole-3-acetate. Indole-3-acetaldehyde + NAD+ + H2O <=> Indole-3-acetate + NADH + H+ (R02678, EC 1.2.1.3). Catalysed by aldehyde dehydrogenase (NAD+): F1C79_24135.
- (Indol-3-yl)acetamide => Indole-3-acetate. (Indol-3-yl)acetamide + H2O <=> Indole-3-acetate + Ammonia (R03096, EC 3.5.1.4). Catalysed by amidase: F1C79_04810, F1C79_05820, F1C79_25475, F1C79_26240.
- 3-Indoleacetonitrile => Indole-3-acetate. 3-Indoleacetonitrile + 2 H2O <=> Indole-3-acetate + Ammonia (R03093, EC 3.5.5.1). Catalysed by nitrilase: F1C79_07280.
- 3-Hydroxykynurenamine => 4,8-Dihydroxyquinoline. 3-Hydroxykynurenamine + Oxygen <=> 4,8-Dihydroxyquinoline + Ammonia + Hydrogen peroxide (R04907, EC 1.4.3.4). Catalysed by monoamine oxidase: F1C79_19310, F1C79_26820.
- 2-Oxoadipate => Glutaryl-CoA. 2-Oxoadipate + CoA + NAD+ <=> Glutaryl-CoA + CO2 + NADH + H+ (R01933, EC 1.2.1.-). Catalysed by dihydrolipoyl dehydrogenase: lpdA (F1C79_04430), lpdA (F1C79_05190), lpdA (F1C79_07855); 2-oxoglutarate dehydrogenase E2 component (dihydrolipoamide succinyltransferase): odhB (F1C79_05185).
- Glutaryl-CoA => Crotonoyl-CoA. Glutaryl-CoA + Electron-transferring flavoprotein <=> Crotonoyl-CoA + Reduced electron-transferring flavoprotein + CO2 (R02488, EC 1.3.8.6). Catalysed by glutaryl-CoA dehydrogenase: F1C79_21715.
- Crotonoyl-CoA => (S)-3-Hydroxybutanoyl-CoA. (S)-3-Hydroxybutanoyl-CoA <=> Crotonoyl-CoA + H2O (R03026, EC 4.2.1.17). Catalysed by enoyl-CoA hydratase: F1C79_07365, F1C79_07980; 3-hydroxyacyl-CoA dehydrogenase / enoyl-CoA hydratase / 3-hydroxybutyryl-CoA epimerase: F1C79_03795; 3-hydroxyacyl-CoA dehydrogenase / enoyl-CoA hydratase / 3-hydroxybutyryl-CoA epimerase / enoyl-CoA isomerase: fadB (F1C79_13675).
- (S)-3-Hydroxybutanoyl-CoA => Acetoacetyl-CoA. (S)-3-Hydroxybutanoyl-CoA + NAD+ <=> Acetoacetyl-CoA + NADH + H+ (R01975, EC 1.1.1.35). Catalysed by 3-hydroxyacyl-CoA dehydrogenase / enoyl-CoA hydratase / 3-hydroxybutyryl-CoA epimerase: F1C79_03795; 3-hydroxyacyl-CoA dehydrogenase / enoyl-CoA hydratase / 3-hydroxybutyryl-CoA epimerase / enoyl-CoA isomerase: fadB.
- Acetoacetyl-CoA => Acetyl-CoA. 2 Acetyl-CoA <=> CoA + Acetoacetyl-CoA (R00238, EC 2.3.1.9). Catalysed by acetyl-CoA C-acetyltransferase: F1C79_03790, F1C79_04915, F1C79_08040, F1C79_11855, F1C79_18485, F1C79_19580, F1C79_20150.
- 5-Hydroxykynurenamine => 4,6-Dihydroxyquinoline. 5-Hydroxykynurenamine + H2O + Oxygen <=> 4,6-Dihydroxyquinoline + Ammonia + Hydrogen peroxide + H2O (R04908, EC 1.4.3.4). Catalysed by monoamine oxidase: F1C79_19310, F1C79_26820.
- Serotonin => 5-Hydroxyindoleacetaldehyde. Serotonin + H2O + Oxygen <=> 5-Hydroxyindoleacetaldehyde + Ammonia + Hydrogen peroxide (R02908, EC 1.4.3.4). Catalysed by monoamine oxidase: F1C79_19310, F1C79_26820.
- 5-Hydroxyindoleacetaldehyde => 5-Hydroxyindoleacetate. 5-Hydroxyindoleacetaldehyde + NAD+ + H2O <=> 5-Hydroxyindoleacetate + H+ + NADH (R04903, EC 1.2.1.3). Catalysed by aldehyde dehydrogenase (NAD+): F1C79_24135.
- Tryptamine => Indole-3-acetaldehyde. Tryptamine + H2O + Oxygen <=> Indole-3-acetaldehyde + Ammonia + Hydrogen peroxide (R02173, EC 1.4.3.4). Catalysed by monoamine oxidase: F1C79_19310, F1C79_26820.

[Compounds on the reference map, across all species]
Acetyl-CoA; L-Tryptophan; Anthranilate; 2-Oxoadipate; L-Kynurenine; Indolepyruvate; Acetoacetyl-CoA; Tryptamine; Indole; Glutaryl-CoA; 3-Hydroxyanthranilate; Indole-3-acetaldehyde; 5-Hydroxy-L-tryptophan; Serotonin; Crotonoyl-CoA; Indole-3-acetate; Indole-3-ethanol; N-Acetylserotonin; 7,8-Dihydroxykynurenate; (S)-3-Hydroxybutanoyl-CoA; 7,8-Dihydro-7,8-dihydroxykynurenate; 4-(2-Aminophenyl)-2,4-dioxobutanoate; Melatonin; 4-Hydroxy-2-quinolinecarboxylic acid; 2-Aminophenol; 2-Aminophenoxazin-3-one; N-Acetylisatin; 2-Aminomuconate; N-Acetylindoxyl; Xanthurenic acid; (Indol-3-yl)acetamide; L-Formylkynurenine; 2,3-Dihydroxyindole; Indole-3-acetaldehyde oxime; 3-Indoleacetonitrile; 3-Hydroxy-L-kynurenine; (Indol-3-yl)glycolaldehyde; gamma-Oxalocrotonate; 2-Formylaminobenzaldehyde; Quinolinate; 2-Aminomuconate semialdehyde; 2-Amino-3-carboxymuconate semialdehyde; 5-Hydroxyindoleacetaldehyde; 5-Hydroxyindoleacetate; 3-Hydroxykynurenamine; 4,8-Dihydroxyquinoline; 5-Hydroxykynurenamine; 4,6-Dihydroxyquinoline; Cinnavalininate; 5-(3'-Carboxy-3'-oxopropenyl)-4,6-dihydroxypicolinate; Formyl-N-acetyl-5-methoxykynurenamine; 6-Hydroxymelatonin; 3-Methylindolepyruvate; 4-(2-Amino-3-hydroxyphenyl)-2,4-dioxobutanoate; 5-Hydroxyindolepyruvate; Formyl-5-hydroxykynurenamine; 5-Hydroxy-N-formylkynurenine; 5-Hydroxykynurenine; 4-(2-Amino-5-hydroxyphenyl)-2,4-dioxobutanoate; Formylanthranilate; 5-(2'-Formylethyl)-4,6-dihydroxypicolinate; 5-(2'-Carboxyethyl)-4,6-dihydroxypicolinate; 5-(3'-Carboxy-3'-oxopropyl)-4,6-dihydroxypicolinate; Indoxyl; 5-Methoxytryptamine; 5-Methoxyindoleacetate; 6-Hydroxykynurenate; 8-Methoxykynurenate; 3-Methoxyanthranilate; 5-Hydroxyindoleacetylglycine; 3-Methyldioxyindole; 2-Formaminobenzoylacetate; Glucobrassicin; N-Methylserotonin; N-Methyltryptamine; Skatole; Picolinic acid; Indolylmethylthiohydroximate; Indolylmethyl-desulfoglucosinolate; S-(Indolylmethylthiohydroximoyl)-L-cysteine; N-Hydroxyl-tryptamine; (R)-(Indol-3-yl)lactate; 2-Oxoindole-3-acetate

This pathway is Tryptophan metabolism - Pseudomonas denitrificans (nom. rej.).
KEGG pathway pden00380
Class: Metabolism > Amino acid metabolism

[Related pathways]
- Glycolysis / Gluconeogenesis; Benzoate degradation; Phenylalanine, tyrosine and tryptophan biosynthesis; Aminobenzoate degradation; Nicotinate and nicotinamide metabolism
